spermine biosynthesis

Organism: Zea mays Oh7B
Source: MaizeGDB_E2P2_Oh7B E2P2 pathway table (computationally predicted pathway/genome database)

Identifier: ARGSPECAT-PWY
Pathway class: Amide, Amidine, Amine, and Polyamine Biosynthesis
Linked pathways: spermine -> β-alanine biosynthesis; S-adenosyl-L-methionine -> S-adenosyl-L-methionine biosynthesis; spermidine -> spermidine biosynthesis I
Evidence in the reference record: experimental
References: PMID 3157043, 9573363

Summary (from the reference record of this pathway):
General Information: The polyamines (the most common of which are putrescine, spermidine and spermine) are a group of positively charged organic polycations that are involved in many biological processes, including binding to nucleic acids, stabilizing membranes, and stimulating several enzymes. In plants, polyamines have been involved in senescence and morphogenesis [PMID 11537482]. Their specific molecular functions in vivo are however not yet fully understood. putrescine and spermidine are found in all life forms, and spermine is found mostly in eukaryotes. spermine is formed by the addition of a propylamine moiety to spermidine, catalyzed by an aminopropyltransferase termed spermine synthase. The propylamine group is transferred from S-adenosyl 3-(methylthio)propylamine, which is produced by the action of the pyruvoyl-containing enzyme adenosylmethionine decarboxylase. The other product of the aminopropyltransferase reaction is S-methyl-5'-thioadenosine (MTA), which is recycled back to L-methionine.

Steps:
1. S-adenosyl-L-methionine + H+ => S-adenosyl 3-(methylsulfanyl)propylamine + CO2 (EC 4.1.1.50; SAMDECARB-RXN)
   enzyme: adenosylmethionine decarboxylase, encoded by Zm00038ab080220, Zm00038ab187100, Zm00038ab320830, Zm00038ab320850, Zm00038ab320860, Zm00038ab320880, Zm00038ab436530
2. spermidine + S-adenosyl 3-(methylsulfanyl)propylamine => H+ + spermine + S-methyl-5'-thioadenosine (EC 2.5.1.22; SPERMINE-SYNTHASE-RXN)
   enzyme: spermine synthase, encoded by Zm00038ab207640, Zm00038ab234610, Zm00038ab399320

Genes (10): Zm00038ab080220, Zm00038ab187100, Zm00038ab320830, Zm00038ab320850, Zm00038ab320860, Zm00038ab320880, Zm00038ab436530, Zm00038ab207640, Zm00038ab234610, Zm00038ab399320
